UDP-alpha-D-xylose biosynthesis in Allosphingosinicella deserti

Class: Nucleotide-sugar biosynthesis. Proteins placed by automatic annotation (unreviewed entries).

Other members. Genes: C7I55_25140 (A0A2P7QFH3)
